Pentose phosphate pathway in Chimaeribacter arupi

Class: Carbohydrate degradation. Proteins placed by automatic annotation (unreviewed entries).

Sub-pathway: D-ribose 5-phosphate from D-ribulose 5-phosphate (non-oxidative stage)
Step 1 of 1: ribose-5-phosphate isomerase (EC 5.3.1.6). Genes: rpiA (CYR34_10395, A0A2N5EMU8)
  aldehydo-D-ribose 5-phosphate = D-ribulose 5-phosphate [RHEA:14657]

Sub-pathway: D-glyceraldehyde 3-phosphate and beta-D-fructose 6-phosphate from D-ribose 5-phosphate and D-xylulose 5-phosphate (non-oxidative stage)
Step 2 of 3: transaldolase (EC 2.2.1.2). Genes: tal (CYR34_20215, A0A2N5EHR5), tal (CYR34_03340, A0A2N5ESD2)
  D-sedoheptulose 7-phosphate + D-glyceraldehyde 3-phosphate = D-erythrose 4-phosphate + beta-D-fructose 6-phosphate [RHEA:17053]

Sub-pathway: D-ribulose 5-phosphate from D-glucose 6-phosphate (oxidative stage)
Step 1 of 3: glucose-6-phosphate dehydrogenase (NADP(+)) (EC 1.1.1.49); glucose-6-phosphate dehydrogenase [NAD(P)(+)] (EC 1.1.1.363). Genes: zwf (CYR34_05160, A0A2N5ER82)
  D-glucose 6-phosphate + NADP(+) = 6-phospho-D-glucono-1,5-lactone + NADPH + H(+) [RHEA:15841]
Step 2 of 3: 6-phosphogluconolactonase (EC 3.1.1.31). Genes: pgl (CYR34_12430, A0A2N5EMC4), pgl (CYR34_05155, A0A2N5ER99)
  6-phospho-D-glucono-1,5-lactone + H2O = 6-phospho-D-gluconate + H(+) [RHEA:12556]
Step 3 of 3: phosphogluconate dehydrogenase (NADP(+)-dependent, decarboxylating) (EC 1.1.1.44). Genes: CYR34_16045 (A0A2N5EK54)
  6-phospho-D-gluconate + NADP(+) = D-ribulose 5-phosphate + CO2 + NADPH [RHEA:10116]
